Lagging strand synthesis

Organism: Asparagus officinalis
Source: Plant Reactome R-AOF-9675885

Inferred computationally, by protein orthology, from the curated rice pathway; names of forms and residue numbers follow that pathway's proteins.

Parent pathway: DNA strand Elongation

Steps in order:

Step 1. Formation of Okazaki fragments
Processive complex -> Processive complex:Okazaki fragment
Takes place in: nucleoplasm
Enzyme or catalyst: DNA polymerase delta tetramer, DNA-directed DNA polymerase activity (EC 2.7.7.7)
Where:
  Processive complex = complex of DNA polymerase delta tetramer, RNA primer:DNA primer:origin duplex:PCNA homotrimer
  DNA polymerase delta tetramer = complex of LOC109823232, LOC109836584, LOC109825967, LOC109825400
  RNA primer:DNA primer:origin duplex:PCNA homotrimer = complex of RNA primer:origin duplex:DNA primer, PCNA homotrimer
  RNA primer:origin duplex:DNA primer = complex of DNA primer, RNA primer:origin duplex:DNA polymerase alpha:primase complex
  RNA primer:origin duplex:DNA polymerase alpha:primase complex = complex of RNA primer, origin of replication, DNA polymerase alpha:primase
  DNA polymerase alpha:primase = complex of A4U43_C04F18800, LOC109824352, LOC109830588, Ghost homologue of POLA4
  PCNA homotrimer = complex of 3 Homologues of PCNA
  Homologues of PCNA = any of A4U43_C02F430, LOC109850145
  Processive complex:Okazaki fragment = complex of Processive complex, Okazaki fragment
Follows, from another pathway: Formation of Processive complex (in Leading strand synthesis)
Leads to: step 2

Step 2. Formation of Flap intermediate
Processive complex:Okazaki fragment -> Processive complex:Okazaki fragment:Flap
Takes place in: nucleoplasm
Where:
  Processive complex:Okazaki fragment:Flap = complex of Processive complex:Okazaki fragment, Flap

Members (9): A4U43_C02F430, A4U43_C04F18800, LOC109823232, LOC109824352, LOC109825400, LOC109825967, LOC109830588, LOC109836584, LOC109850145